Interleukin-2 signaling

Organism: Xenopus tropicalis
Source: Reactome R-XTR-9020558; GO: interleukin-2-mediated signaling pathway (GO:0038110)

Inferred computationally, by protein orthology, from the curated human pathway; names of forms and residue numbers follow that pathway's proteins.

Parent pathway: Interleukin-2 family signaling

PMID: 1545122, 3098894, 3116143, 17936914, 6815536, 3095922, 12525482, 18062768, 6975347

Steps (the source gives no order):

Step 1. JAK3 binds JAK3 inhibitors
Reaction: JAK3 inhibitors + JAK3 => JAK3:JAK3 inhibitors
Location: cytosol
Where:
  JAK3 inhibitors = any of LY3009104, ACP-196, INC424, CP-690550, ibrutinib
  LY3009104 = baricitinib [Guide to Pharmacology:7792]
  ACP-196 = acalabrutinib [Guide to Pharmacology:8912]
  INC424 = ruxolitinib [Guide to Pharmacology:5688]
  CP-690550 = tofacitinib [Guide to Pharmacology:5677]
  ibrutinib = ibrutinib [Guide to Pharmacology:6912]
  JAK3:JAK3 inhibitors = complex of JAK3 inhibitors, JAK3
PMID: 24417533, 32032529, 29139090, 21105711, 31918398, 32278797, 14593182

Step 2. IL2RB binds JAK1
Reaction: JAK1 [cytosol] + IL2RB [plasma membrane] => IL2RB:JAK1 [plasma membrane]
Where:
  IL2RB:JAK1 = complex of JAK1, IL2RB
PMID: 7973659, 7973658, 9553136, 7514277

Members (3): il2rb, jak1, jak3